Gut microbiome atlas model msp_0892: Alanine, aspartate and glutamate metabolism
Organism: unclassified Lachnospiraceae (metagenomic species pangenome msp_0892)
12 reactions.
The model file names no subsystems; reactions are grouped by the subsystem or pathway that their identifiers have in BiGG, VMH, KEGG or MetaCyc, so a group may be only a fragment of its pathway.

reaction | equation | compartment | EC | gene rule | PMID
L-Glutamate:NADP+ oxidoreductase (deaminating) | NADPH + NH3 + 2-Oxoglutarate + H+ -> H2O + NADP + L-Glutamate | cytosol | 1.4.1.3, 1.4.1.4 | - | -
L-Glutamate:ammonia ligase (ADP-forming) | ATP + NH3 + L-Glutamate -> ADP + Phosphate + L-Glutamine + H+ | cytosol | 6.3.1.2 | - | -
L-Glutamate:NADP+ oxidoreductase (transaminating) | NADPH + 2-Oxoglutarate + L-Glutamine + H+ -> NADP + 2 L-Glutamate | cytosol | 1.4.1.13 | - | -
L-Glutamate 1-carboxy-lyase | L-Glutamate + H+ -> CO2 + GABA | cytosol | 4.1.1.15, 4.1.1.19 | - | -
4-Aminobutanoate:2-oxoglutarate aminotransferase | 2-Oxoglutarate + GABA <-> L-Glutamate + 4-Oxobutanoate | cytosol | 2.6.1.19 | - | -
L-Aspartate:2-oxoglutarate aminotransferase | 2-Oxoglutarate + L-Aspartate <-> L-Glutamate + Oxaloacetate | cytosol | 2.6.1.1 | - | -
L-Glutamine amidohydrolase | H2O + L-Glutamine -> NH3 + L-Glutamate | cytosol | 3.5.1.2, 3.5.1.38, 6.3.5.5 | - | -
L-aspartate:L-glutamine amido-ligase (AMP-forming) | H2O + ATP + L-Aspartate + L-Glutamine -> PPi + AMP + L-Glutamate + L-Asparagine | cytosol | 6.3.5.4 | - | -
L-Glutamine:D-fructose-6-phosphate aminotransferase (hexose | L-Glutamine + D-fructose-6-phosphate -> L-Glutamate + D-Glucosamine phosphate | cytosol | 2.6.1.16 | - | -
L-Aspartic acid:oxygen oxidoreductase (deaminating) | H2O + O2 + L-Aspartate -> NH3 + H2O2 + Oxaloacetate | cytosol | 1.4.3.2, 1.4.3.16 | - | -
L-Citrulline:L-aspartate ligase (AMP-forming) | ATP + L-Aspartate + Citrulline <-> PPi + AMP + L-Argininosuccinate | cytosol | 6.3.4.5 | - | -
N-(L-Argininosuccinate) arginie-lyase | L-Argininosuccinate -> L-Arginine + Fumarate | cytosol | 4.3.2.1 | - | -